# Legionella pneumophila LEG1236

Carbohydrate-active enzymes of this genome, by CAZy family (locus or protein name [GenBank protein]).
Taxonomy ID: 446
Lineage: cellular organisms; Bacteria; Pseudomonadati; Pseudomonadota; Gammaproteobacteria; Legionellales; Legionellaceae; Legionella
Glycoside Hydrolases (GH) in 21 proteins; GlycosylTransferases (GT) in 23 proteins; Carbohydrate Esterases (CE) in 4 proteins; Auxiliary Activitys (AA) in 1 proteins; Carbohydrate-Binding Modules (CBM) in 6 proteins

GH3
  V4Q96_01285 [XBZ04217.1]
  V4Q96_09275 [XBZ02807.1]
GH5
  V4Q96_10875 [XBZ03113.1]
GH13
  V4Q96_02055 [XBZ04363.1]
  V4Q96_02065 [XBZ04365.1]
  V4Q96_06135 [XBZ05120.1]
GH15
  V4Q96_04635 (LegY) [XBZ04846.1]
GH18
  V4Q96_03305 [XBZ04598.1]
  V4Q96_01670 [XBZ04290.1]
GH23
  V4Q96_13145 [XBZ03536.1]
GH23+CBM50+CBM50
  V4Q96_01640 [XBZ04285.1]
GH23+CBM50+CBM50+CBM50
  V4Q96_00955 [XBZ04154.1]
GH37
  V4Q96_14580 [XBZ03809.1]
GH73
  V4Q96_01085 [XBZ04177.1]
GH102
  V4Q96_06225 [XBZ05136.1]
  V4Q96_11450 [XBZ03214.1]
GH103
  V4Q96_08195 [XBZ02603.1]
  V4Q96_14625 (MltB) [XBZ05488.1]
GHnc
  V4Q96_00410 [XBZ04049.1]
  V4Q96_08295 [XBZ02622.1]
  V4Q96_10110 [XBZ02966.1]
GT2
  V4Q96_09600 [XBZ02869.1]
  V4Q96_12605 [XBZ03435.1]
  V4Q96_12620 (fragment) [XBZ05477.1]
  V4Q96_12610 [XBZ03436.1]
  V4Q96_00430 [XBZ04053.1]
  V4Q96_05880 [XBZ05071.1]
GT4
  V4Q96_08075 [XBZ02580.1]
  V4Q96_08355 [XBZ02633.1]
  V4Q96_08345 [XBZ02631.1]
  V4Q96_01860 [XBZ04327.1]
GT9
  V4Q96_07740 [XBZ02518.1]
GT19
  V4Q96_08325 (LpxB) [XBZ05446.1]
  V4Q96_00610 (LpxB) [XBZ04088.1]
GT28
  V4Q96_12465 [XBZ03409.1]
GT30
  V4Q96_13635 (WaaA) [XBZ03630.1]
GT32
  V4Q96_11520 (SetA) [XBZ05470.1]
GT51
  V4Q96_09075 [XBZ02767.1]
  V4Q96_02025 (PbpC) [XBZ04358.1]
GT88
  V4Q96_00625 [XBZ04091.1]
  V4Q96_00015 (Lgt3) [XBZ03973.1]
GT119
  V4Q96_00595 (RodA) [XBZ04085.1]
  V4Q96_07335 (FtsW) [XBZ05345.1]
GT121
  V4Q96_09595 [XBZ02868.1]
CE4
  V4Q96_01885 [XBZ04332.1]
CE11
  V4Q96_07300 (LpxC) [XBZ05338.1]
CEnc
  V4Q96_13650 [XBZ03633.1]
  V4Q96_10205 [XBZ02985.1]
AA10+CBM73
  V4Q96_06895 [XBZ05263.1]
CBM50
  V4Q96_07235 [XBZ05325.1]
  V4Q96_01010 [XBZ04164.1]
  V4Q96_07760 [XBZ02522.1]